L-histidine degradation into L-glutamate in Sphingobacterium yanglingense

Class: Amino-acid degradation. Proteins placed by automatic annotation (unreviewed entries).

Sub-pathway: N-formimidoyl-L-glutamate from L-histidine
Step 1 of 3: histidine ammonia-lyase (EC 4.3.1.3). Genes: CLV99_0112 (A0A4V3DER9)
  L-histidine = trans-urocanate + NH4(+) [RHEA:21232]
Step 2 of 3: urocanate hydratase (EC 4.2.1.49). Genes: CLV99_0114 (A0A4R6WUZ3)
  4-imidazolone-5-propanoate = trans-urocanate + H2O [RHEA:13101]

Sub-pathway: L-glutamate from N-formimidoyl-L-glutamate (hydrolase route)
Step 1 of 1: formimidoylglutamase (EC 3.5.3.8). Genes: hutG (CLV99_0115, A0A4R6WTC5)
  N-formimidoyl-L-glutamate + H2O = formamide + L-glutamate [RHEA:22492]
